CTP biosynthesis via salvage pathway in Planococcus koreensis

Class: Pyrimidine metabolism. Proteins placed by automatic annotation (unreviewed entries).

Sub-pathway: CTP from cytidine
Step 1 of 3: uridine/cytidine kinase (EC 2.7.1.48). Genes: udk (HNQ44_002215, A0A7W8CSI9)
  uridine + ATP = UMP + ADP + H(+) [RHEA:16825]
  cytidine + ATP = CMP + ADP + H(+) [RHEA:24674]
